D-Alanine metabolism in Nocardia huaxiensis
Subsystem of 2755382.3 (emmamglass/ProbioticsAndWomensHealth), a genome-scale metabolic model of Nocardia huaxiensis. It holds 3 reactions and 4 genes.
The model file names no subsystems; reactions are grouped by the subsystem or pathway that their identifiers have in BiGG, VMH, KEGG or MetaCyc, so a group may be only a fragment of its pathway.
Gene identifiers with a prefix, such as cbq:AL705_02610, appear to be sequence matches in KEGG and can belong to other species.

- L-Alanine ⇌ D-Alanine in the cytosol. ALAR (EC 5.1.1.1), encoded by cbq:AL705_02610 or nsr:NS506_07452.
- ATP + 2 D-Alanine → ADP + Phosphate + H+ + Ala-Ala in the cytosol. ALAALAr (EC 6.3.2.4), encoded by nsr:NS506_06548.
- (Ribitol phosphate)n + ATP + D-Alanine ⇌ O-D-Alanyl-poly(ribitol phosphate) + PPi + AMP + H+ in the cytosol. D-Alanine:poly(ribitol phosphate) ligase (AMP-forming) (EC 6.1.1.13), encoded by eha:Ethha_0262.